Pathway: Exopolysaccharide biosynthesis - Hyphobacterium sp. CCMP332
KEGG pathway hyt00543
Organism: Hyphobacterium sp. CCMP332 (Prokaryotes > Bacteria > Alphaproteobacteria > Hyphobacterium)
Derived from the reference map by orthology, which does not show that the pathway is active here.
Class: Metabolism > Glycan biosynthesis and metabolism

Extracellular polysaccharides or exopolysaccharides (EPS) are diverse macromolecules synthesized by microorganisms and secreted into the surrounding environment. Major parts of biofilms for bacterial communities are formed by exopolysaccharides, such as colonic acid, alginate, Psl polysaccharide, poly-N-acetyl-glucosamine and vibrio polysaccharide. Other examples of EPSs include amylovoran and stewartan in plant-pathogenic bacteria, as well as industrially used xanthan.

## Genes
  HXX25_03515: MBOAT family protein [K19294]
  HXX25_05635: exopolysaccharide biosynthesis polyprenyl glycosylphosphotransferase [K20997]
  cysE (HXX25_03235): serine O-acetyltransferase [K00640; EC 2.3.1.30]
